Polyamine metabolism > spermidine biosynthesis > spermine synthase
Saccharum spontaneum, MapMan bin assignment (PLAZA 5.0)

Identifier: 8.2.3
Parent bin: Polyamine metabolism > spermidine biosynthesis

Genes assigned to this bin (8):
Sspon.04G0014090-1A, Sspon.04G0020180-1A, Sspon.04G0020180-2B, Sspon.04G0020180-3C, Sspon.04G0020180-4D, Sspon.08G0008390-1A, Sspon.08G0008390-2B, Sspon.08G0008390-3D
